RNA processing > RNA modification > tRNA methylation > tRNA guanosine-methyltransferase (TRM1)
Utricularia gibba, MapMan bin assignment (PLAZA 5.0)

Identifier: 16.5.7.6
Parent bin: RNA processing > RNA modification > tRNA methylation

Genes assigned to this bin (1):
- unitig_0.g556
